# Nitrogen metabolism - Phycicoccus endophyticus
KEGG pathway pei00910
Organism: Phycicoccus endophyticus (Prokaryotes > Bacteria > Actinomycetota > Phycicoccus)
Projected from a reference pathway through KEGG orthologs, so not all of it need apply to this organism.
Class: Metabolism > Energy metabolism

The biological process of the nitrogen cycle is a complex interplay among different microorganisms catalyzing different reactions, where nitrogen is found in various oxidation states ranging from +5 in nitrate to -3 in ammonia. The core nitrogen cycle involves four reduction pathways and two oxidation pathways. Nitrogen fixation is the process of reducing atmospheric molecular nitrogen to ammonia, a biologically useful reduced form incorporated into amino acids and other vital compounds. The ability of fixing atmospheric nitrogen by the nitrogenase enzyme complex is present in restricted prokaryotes (diazotrophs). The other reduction pathways are assimilatory nitrate reduction and dissimilatory nitrate reduction both for conversion to ammonia, and denitrification. Denitrification is a respiration in which nitrate or nitrite is reduced as a terminal electron acceptor under low oxygen or anoxic conditions, producing gaseous nitrogen compounds (N2, NO and N2O) to the atmosphere. The two oxidation pathways are nitrification and anaerobic ammonium oxidation (anammox). Nitrification is the oxidation of ammonia (NH3) with oxygen into nitrite followed by the oxidation of nitrite into nitrate. The first step is performed by ammonia-oxidizing microorganisms (e.g., Nitrosomonas and Nitrosococcus) and the second step by nitrite-oxidizing microorganisms (e.g., Nitrobacter). Anammox is a biochemical process of oxidizing ammonium (NH4+) into dinitrogen gas (N2) using nitrite as an electron acceptor. It occurs in the anammoxosome, a membrane bound compartment inside the cytoplasm, of anammox bacteria (e.g., Planctomycetes).

Reactions:
  Carbamoyl phosphate => Carbamate. ATP + Carbamate <=> ADP + Carbamoyl phosphate (R01395, EC 2.7.2.2). Catalysed by carbamate kinase: H9L10_01955, arcC (H9L10_04740).
  Ammonia => L-Glutamine. ATP + L-Glutamate + Ammonia <=> ADP + Orthophosphate + L-Glutamine (R00253, EC 6.3.1.2). Catalysed by glutamine synthetase: glnA (H9L10_07105).
  L-Glutamate <=> Ammonia. L-Glutamate + NADP+ + H2O <=> 2-Oxoglutarate + Ammonia + NADPH + H+ (R00248, EC 1.4.1.13). Catalysed by glutamate synthase (NADPH) small chain: H9L10_05410.
  L-Glutamine => L-Glutamate. 2 L-Glutamate + NADP+ <=> L-Glutamine + 2-Oxoglutarate + NADPH + H+ (R00114, EC 1.4.1.13). Catalysed by glutamate synthase (NADPH) small chain: H9L10_05410.
  CO2 => HCO3-. HCO3- + H+ <=> CO2 + H2O (R10092, EC 4.2.1.1). Catalysed by carbonic anhydrase: H9L10_09830.
